Organism: Macaca mulatta

Ligands in cell-cell communication lists:
1. [this receptor]: listed by ConnectomeDB2025; inferred from the human pair; PMID 25171406

Receptor: PCDHB13